Organism: Beta vulgaris
Source: MapMan bin assignment (PLAZA 5.0)

Genes assigned to this bin (1):
- EL10Ac3g06748

MapMan bin: Cellular respiration > oxidative phosphorylation > NADH dehydrogenase complex > non-core modules > alpha subcomplex > component NDUFA13
Identifier: 2.4.1.4.1.10
Parent bin: Cellular respiration > oxidative phosphorylation > NADH dehydrogenase complex > non-core modules > alpha subcomplex
